Betaine biosynthesis via choline pathway in Mumia flava

Class: Amine and polyamine biosynthesis. Proteins placed by automatic annotation (unreviewed entries).

Sub-pathway: betaine aldehyde from choline (cytochrome c reductase route)
Step 1 of 1: choline dehydrogenase (EC 1.1.99.1). Genes: CLV56_2005 (A0A0B2B7I4)
  choline + A = betaine aldehyde + AH2 [RHEA:17433]
